Phospholipid metabolism in Xiphophorus couchianus

Class: Lipid metabolism. Proteins placed by automatic annotation (unreviewed entries).

Member: phosphatidate phosphatase (EC 3.1.3.4); diacylglycerol diphosphate phosphatase (EC 3.6.1.75); 2-lysophosphatidate phosphatase (EC 3.1.3.106). Genes: ENSXCOG00000001841.1 (A0A3B5KW98)
  a 1,2-diacyl-sn-glycero-3-phosphate + H2O = a 1,2-diacyl-sn-glycerol + phosphate [RHEA:27429]
  an N-acylsphing-4-enine 1-phosphate + H2O = an N-acylsphing-4-enine + phosphate [RHEA:33743]
  1,2-dihexadecanoyl-sn-glycero-3-phosphate + H2O = 1,2-dihexadecanoyl-sn-glycerol + phosphate [RHEA:43236]
  1,2-di-(9Z-octadecenoyl)-sn-glycero-3-phosphate + H2O = 1,2-di-(9Z-octadecenoyl)-sn-glycerol + phosphate [RHEA:43244]
  N-(9Z-octadecenoyl)-ethanolamine phosphate + H2O = N-(9Z-octadecenoyl) ethanolamine + phosphate [RHEA:62160]
  (9Z)-octadecenoyl-sn-glycero-3-phosphate + H2O = (9Z-octadecenoyl)-glycerol + phosphate [RHEA:50884]
  a monoacyl-sn-glycero-3-phosphate + H2O = a monoacylglycerol + phosphate [RHEA:46736]
  N-(octanoyl)-sphing-4-enine-1-phosphate + H2O = N-octanoylsphing-4-enine + phosphate [RHEA:62040]
  sphing-4-enine 1-phosphate + H2O = sphing-4-enine + phosphate [RHEA:27518]
  a 1,2-diacyl-sn-glycerol 3-diphosphate + H2O = a 1,2-diacyl-sn-glycero-3-phosphate + phosphate + H(+) [RHEA:27449]
  1-(9Z-octadecenoyl)-sn-glycero-3-phosphate + H2O = 1-(9Z-octadecenoyl)-sn-glycerol + phosphate [RHEA:39835]
  a 1-acyl-sn-glycero-3-phosphate + H2O = a 1-acyl-sn-glycerol + phosphate [RHEA:33155]
  1-hexadecanoyl-2-(9Z-octadecenoyl)-sn-glycero-3-phosphate + H2O = 1-hexadecanoyl-2-(9Z-octadecenoyl)-sn-glycerol + phosphate [RHEA:41255]
Other members. Genes: ENSXCOG00000002693.1 (A0A3B5KTI3), ENSXCOG00000003504.1 (A0A3B5L265), ENSXCOG00000006788.1 (A0A3B5LE97), ENSXCOG00000008225.1 (A0A3B5LJ23), ENSXCOG00000009965.1 (A0A3B5LMA7), ENSXCOG00000013034.1 (A0A3B5M1Y9)
